# Glycerophospholipid metabolism - Lactobacillus amylolyticus
KEGG pathway lamy00564
Organism: Lactobacillus amylolyticus (Prokaryotes > Bacteria > Bacilli > Lactobacillus)
The steps and any description are KEGG's general ones. This genome's genes are matched to them by orthology.
Class: Metabolism > Lipid metabolism

## Reactions
  Phosphatidate => CDP-diacylglycerol. CTP + Phosphatidate <=> Diphosphate + CDP-diacylglycerol (R01799, EC 2.7.7.41). Catalysed by phosphatidate cytidylyltransferase: B1745_02940.
  1,2-Diacyl-sn-glycerol => Phosphatidate. ATP + 1,2-Diacyl-sn-glycerol <=> ADP + Phosphatidate (R02240, EC 2.7.1.107). Catalysed by diacylglycerol kinase (ATP): B1745_05405.
  sn-Glycero-3-phosphocholine => sn-Glycerol 3-phosphate + Choline. sn-Glycero-3-phosphocholine + H2O <=> Choline + sn-Glycerol 3-phosphate (R01030, EC 3.1.4.46). Catalysed by glycerophosphoryl diester phosphodiesterase: B1745_00570, B1745_05535.
  sn-Glycerol 3-phosphate <=> Glycerone phosphate. sn-Glycerol 3-phosphate + NAD+ <=> Glycerone phosphate + NADH + H+ (R00842, EC 1.1.1.94). Catalysed by glycerol-3-phosphate dehydrogenase (NAD(P)+): B1745_04740.
  1-Acyl-sn-glycerol 3-phosphate => Phosphatidate. Phosphatidate + CoA <=> 1-Acyl-sn-glycerol 3-phosphate + Acyl-CoA (R02241, EC 2.3.1.51). Catalysed by 1-acyl-sn-glycerol-3-phosphate acyltransferase: B1745_02900.
  sn-Glycerol 3-phosphate <=> Glycerone phosphate. sn-Glycerol 3-phosphate + NADP+ <=> Glycerone phosphate + NADPH + H+ (R00844, EC 1.1.1.94). Catalysed by glycerol-3-phosphate dehydrogenase (NAD(P)+): B1745_04740.
  sn-Glycerol 3-phosphate => CDP-glycerol. CTP + sn-Glycerol 3-phosphate <=> Diphosphate + CDP-glycerol (R00856, EC 2.7.7.39). Catalysed by glycerol-3-phosphate cytidylyltransferase: B1745_05495.
  sn-Glycerol 3-phosphate => 1-Acyl-sn-glycerol 3-phosphate. Acyl phosphate + sn-Glycerol 3-phosphate <=> 1-Acyl-sn-glycerol 3-phosphate + Orthophosphate (R12241, EC 2.3.1.275). Catalysed by acyl phosphate:glycerol-3-phosphate acyltransferase: B1745_03600, B1745_00880.
  sn-Glycero-3-phosphoethanolamine => Ethanolamine + sn-Glycerol 3-phosphate. sn-Glycero-3-phosphoethanolamine + H2O <=> Ethanolamine + sn-Glycerol 3-phosphate (R01470, EC 3.1.4.46). Catalysed by glycerophosphoryl diester phosphodiesterase: B1745_00570, B1745_05535.
  CDP-diacylglycerol => Phosphatidylglycerophosphate. CDP-diacylglycerol + sn-Glycerol 3-phosphate <=> CMP + Phosphatidylglycerophosphate (R01801, EC 2.7.8.5). Catalysed by CDP-diacylglycerol---glycerol-3-phosphate 3-phosphatidyltransferase: B1745_04805.
  Phosphatidylglycerol => Cardiolipin. 2 Phosphatidylglycerol <=> Cardiolipin + Glycerol (R07390, EC 2.7.8.-). Catalysed by cardiolipin synthase A/B: B1745_03065, B1745_00630.
